Organism: Phyllostachys edulis
Source: MapMan bin assignment (PLAZA 5.0)

Genes assigned to this bin (3):
- PH02Gene16054
- PH02Gene30946
- PH02Gene46551

MapMan bin: Amino acid metabolism > biosynthesis > pyruvate family > pyruvate-derived amino acids > acetolactate synthase complex > catalytic subunit
Identifier: 4.1.3.2.1.1
Parent bin: Amino acid metabolism > biosynthesis > pyruvate family > pyruvate-derived amino acids > acetolactate synthase complex
